Pathway: Glutathione metabolism - Clostridium acetobutylicum EA 2018
KEGG pathway cay00480
Organism: Clostridium acetobutylicum EA 2018 (Prokaryotes > Bacteria > Clostridia > Clostridium)
Derived from the reference map by orthology, which does not show that the pathway is active here.
Class: Metabolism > Metabolism of other amino acids

[Reactions]
  L-Glutamate => gamma-L-Glutamyl-L-cysteine. ATP + L-Glutamate + L-Cysteine <=> ADP + Orthophosphate + gamma-L-Glutamyl-L-cysteine (R00894, EC 6.3.2.2). Catalysed by glutamate---cysteine ligase: CEA_G1554.
  Glutathione => Glutathione disulfide. Hydrogen peroxide + 2 Glutathione <=> Glutathione disulfide + 2 H2O (R00274, EC 1.11.1.9). Catalysed by glutathione peroxidase: bsaA (CEA_G1564), CEA_G1585, CEA_G1586.
  Putrescine => Spermidine. S-Adenosylmethioninamine + Putrescine <=> 5'-Methylthioadenosine + Spermidine (R01920, EC 2.5.1.16). Catalysed by spermidine synthase: CEA_G2612.
  Cadaverine => Aminopropylcadaverine. S-Adenosylmethioninamine + Cadaverine <=> 5'-Methylthioadenosine + Aminopropylcadaverine (R08359, EC 2.5.1.16). Catalysed by spermidine synthase: CEA_G2612.
